# Nucleotide metabolism > purines > ribonucleotide (RN) anabolism > glycinamide RN synthetase (GARS)

Organism: Populus trichocarpa
Source: MapMan bin assignment (PLAZA 5.0)

Genes assigned to this bin (1):
- LOC18098330 (phosphoribosylamine--glycine ligase)

Identifier: 6.1.1.2
Parent bin: Nucleotide metabolism > purines > ribonucleotide (RN) anabolism
